Tricarboxylic acid cycle in Caballeronia arationis

Class: Carbohydrate metabolism. Proteins placed by automatic annotation (unreviewed entries).

Sub-pathway: isocitrate from oxaloacetate
Step 1 of 2: citrate synthase (unknown stereospecificity) (EC 2.3.3.16); citrate (Si)-synthase (EC 2.3.3.1). Genes: SAMN05446927_2478 (A0A7Z7I4Y8), SAMN05446927_8137 (A0A7Z7IEW9), SAMN05446927_7605 (A0A7Z7N6K0)
  oxaloacetate + acetyl-CoA + H2O = citrate + CoA + H(+) [RHEA:16845]
Step 1 of 2: citrate synthase (unknown stereospecificity) (EC 2.3.3.16); citrate (Si)-synthase (EC 2.3.3.1); 2-methylcitrate synthase (EC 2.3.3.5). Genes: SAMN05446927_0147 (A0A7Z7I100), SAMN05446927_2742 (A0A7Z7I5F0), SAMN05446927_2468 (A0A7Z7I650)
  oxaloacetate + acetyl-CoA + H2O = citrate + CoA + H(+) [RHEA:16845]
  propanoyl-CoA + oxaloacetate + H2O = (2S,3S)-2-methylcitrate + CoA + H(+) [RHEA:23780]
Step 2 of 2: aconitate hydratase (EC 4.2.1.3); 2-methylisocitrate dehydratase (EC 4.2.1.99). Genes: SAMN05446927_2465 (A0A7Z7I4Y4)
  citrate = D-threo-isocitrate [RHEA:10336]
  (2S,3R)-3-hydroxybutane-1,2,3-tricarboxylate = 2-methyl-cis-aconitate + H2O [RHEA:17941]

Sub-pathway: succinate from succinyl-CoA (ligase route)
Step 1 of 1: succinate--CoA ligase (ADP-forming) (EC 6.2.1.5); succinate--CoA ligase (GDP-forming) (EC 6.2.1.4). Genes: sucD (SAMN05446927_2560, A0A7Z7I530), sucC (SAMN05446927_2561, A0A7Z7I6B4), sucD (SAMN05446927_3936, A0A7Z7I7G1), sucC (SAMN05446927_3935, A0A7Z7I851)
  succinate + ATP + CoA = succinyl-CoA + ADP + phosphate [RHEA:17661]
  GTP + succinate + CoA = succinyl-CoA + GDP + phosphate [RHEA:22120]

Sub-pathway: fumarate from succinate (eukaryal route)
Step 1 of 1: succinate dehydrogenase (EC 1.3.5.1). Genes: SAMN05446927_2475 (A0A7Z7IEZ7)
  a quinone + succinate = fumarate + a quinol [RHEA:40523]

Sub-pathway: (S)-malate from fumarate
Step 1 of 1: fumarate hydratase (EC 4.2.1.2). Genes: fumC (SAMN05446927_4248, A0A7Z7N3H6)
  (S)-malate = fumarate + H2O [RHEA:12460]

Not placed at a step:
Other members. Genes: SAMN05446927_0590 (A0A7Z7I402), SAMN05446927_2474 (A0A7Z7N232)
